Gluconeogenesis in Candidatus Nanopelagicus limnes

Genome GCF_002287885.2 (Actinomycetota); 2 of 6 orthologous groups present.

- PpsA, Phosphoenolpyruvate synthase/pyruvate phosphate dikinase (COG0574; EC 2.7.9.1;EC 2.7.9.2): B1s21122_RS00935 (WP_095681075.1, 892 aa)
- SuhB, Archaeal fructose-1,6-bisphosphatase (COG0483; EC 3.1.3.11): B1s21122_RS04015 (WP_095680514.1, 252 aa)
Not found in this genome: PckA (COG1866), PckG (COG1274), Fbp (COG0158), FbpC (COG3855)
